1,4-dihydroxy-2-naphthoate biosynthesis in Weissella paramesenteroides ATCC 33313

Class: Quinol/quinone metabolism. Proteins placed by automatic annotation (unreviewed entries).

Sub-pathway: 1,4-dihydroxy-2-naphthoate from chorismate
Step 2 of 7: 2-succinyl-5-enolpyruvyl-6-hydroxy-3-cyclohexene-1-carboxylic-acid synthase (EC 2.2.1.9). Genes: menD (HMPREF0877_0266, C5R8H1)
  isochorismate + 2-oxoglutarate + H(+) = 5-enolpyruvoyl-6-hydroxy-2-succinyl-cyclohex-3-ene-1-carboxylate + CO2 [RHEA:25593]
Step 5 of 7: o-succinylbenzoate--CoA ligase (EC 6.2.1.26). Genes: menE (HMPREF0877_0574, C5R9C9)
  2-succinylbenzoate + ATP + CoA = 2-succinylbenzoyl-CoA + AMP + diphosphate [RHEA:17009]
Step 6 of 7: 1,4-dihydroxy-2-naphthoyl-CoA synthase (EC 4.1.3.36). Genes: menB (HMPREF0877_0575, C5R9D0)
  2-succinylbenzoyl-CoA + H(+) = 1,4-dihydroxy-2-naphthoyl-CoA + H2O [RHEA:26562]

Not placed at a step:
Other members. Genes: menC (HMPREF0877_0264, C5R8G9)
